Lipopolysaccharide biosynthesis - Flavobacterium okayamense
KEGG pathway fok00540
Organism: Flavobacterium okayamense (Prokaryotes > Bacteria > Bacteroidota > Flavobacterium)
Projected from a reference pathway through KEGG orthologs, so not all of it need apply to this organism.
Only part of this genome's gene assignments is listed here.
Class: Metabolism > Glycan biosynthesis and metabolism

[KDO2-lipid A biosynthesis, Raetz pathway, LpxL-LpxM type (module M00060, partly present)]
(1) UDP-N-acetyl-alpha-D-glucosamine => UDP-3-O-(3-hydroxytetradecanoyl)-N-acetylglucosamine. (3R)-3-Hydroxytetradecanoyl-[acyl-carrier protein] + UDP-N-acetyl-alpha-D-glucosamine <=> Acyl-carrier protein + UDP-3-O-(3-hydroxytetradecanoyl)-N-acetylglucosamine (R04567, EC 2.3.1.129). Catalysed by UDP-N-acetylglucosamine acyltransferase: lpxA (KK2020170_16680).
(2) UDP-3-O-(3-hydroxytetradecanoyl)-N-acetylglucosamine => UDP-3-O-(3-hydroxytetradecanoyl)-D-glucosamine. UDP-3-O-(3-hydroxytetradecanoyl)-N-acetylglucosamine + H2O <=> UDP-3-O-(3-hydroxytetradecanoyl)-D-glucosamine + Acetate (R04587, EC 3.5.1.108). Catalysed by UDP-3-O-[3-hydroxymyristoyl] N-acetylglucosamine deacetylase / 3-hydroxyacyl-[acyl-carrier-protein] dehydratase: fabZ (KK2020170_16670).
(3) UDP-3-O-(3-hydroxytetradecanoyl)-D-glucosamine => UDP-2,3-bis(3-hydroxytetradecanoyl)glucosamine. Reaction R04550.
(4) UDP-2,3-bis(3-hydroxytetradecanoyl)glucosamine => Lipid X. UDP-2,3-bis(3-hydroxytetradecanoyl)glucosamine + H2O <=> UMP + Lipid X (R04549, EC 3.6.1.54). Catalysed by UDP-2,3-diacylglucosamine hydrolase: lpxH (KK2020170_04570).
(5) UDP-2,3-bis(3-hydroxytetradecanoyl)glucosamine + Lipid X => Lipid A disaccharide. UDP-2,3-bis(3-hydroxytetradecanoyl)glucosamine + Lipid X <=> UDP + Lipid A disaccharide (R04606, EC 2.4.1.182). Catalysed by lipid-A-disaccharide synthase: lpxB (KK2020170_03970).
(6) Lipid A disaccharide => 2,3,2'3'-Tetrakis(3-hydroxytetradecanoyl)-D-glucosaminyl-1,6-beta-D-glucosamine 1,4'-bisphosphate. ATP + Lipid A disaccharide <=> ADP + 2,3,2'3'-Tetrakis(3-hydroxytetradecanoyl)-D-glucosaminyl-1,6-beta-D-glucosamine 1,4'-bisphosphate (R04657, EC 2.7.1.130). Catalysed by tetraacyldisaccharide 4'-kinase: lpxK (KK2020170_13260).
(7) 2,3,2'3'-Tetrakis(3-hydroxytetradecanoyl)-D-glucosaminyl-1,6-beta-D-glucosamine 1,4'-bisphosphate => 3-Deoxy-D-manno-octulosonyl-lipid IV(A). 2,3,2'3'-Tetrakis(3-hydroxytetradecanoyl)-D-glucosaminyl-1,6-beta-D-glucosamine 1,4'-bisphosphate + CMP-3-deoxy-D-manno-octulosonate <=> 3-Deoxy-D-manno-octulosonyl-lipid IV(A) + CMP (R04658, EC 2.4.99.12). Catalysed by 3-deoxy-D-manno-octulosonic-acid transferase: kdtA (KK2020170_03100).
(8) 3-Deoxy-D-manno-octulosonyl-lipid IV(A) => KDO2-lipid IVA. 3-Deoxy-D-manno-octulosonyl-lipid IV(A) + CMP-3-deoxy-D-manno-octulosonate <=> KDO2-lipid IVA + CMP (R05074, EC 2.4.99.13). Catalysed by 3-deoxy-D-manno-octulosonic-acid transferase: kdtA.
(9) KDO2-lipid IVA => Lauroyl-KDO2-lipid IV(A). Reaction R05146.
(10) Lauroyl-KDO2-lipid IV(A) => KDO2-lipid A. Reaction R05075.

[Further reactions]
  3-Deoxy-D-manno-octulosonyl-lipid IV(A) + CMP-3-deoxy-D-manno-octulosonate <=> Di[3-deoxy-D-manno-octulosonyl]-lipid IV(A) + CMP (R06285, EC 2.4.99.13). Catalysed by 3-deoxy-D-manno-octulosonic-acid transferase: kdtA.
